Organism: Ananas comosus
Source: MapMan bin assignment (PLAZA 5.0)

MSBQ-methyltransferase (1):
- LOC109714869 (2-methyl-6-phytyl-1,4-hydroquinone methyltransferase 1, chloroplastic)

MapMan bin: Coenzyme metabolism > prenylquinone biosynthesis > plastoquinone biosynthesis
Identifier: 7.8.4
Parent bin: Coenzyme metabolism > prenylquinone biosynthesis
Child terms with annotated genes: Coenzyme metabolism > prenylquinone biosynthesis > plastoquinone biosynthesis > MSBQ-methyltransferase (APG1) (1)
